CoA synthesis in Dorea longicatena ERR2221186
Subsystem of AGORA2 Dorea longicatena ERR2221186, a genome-scale metabolic model of Dorea longicatena ERR2221186, version 2.01. It holds 9 reactions and 8 genes.

1. acyl-carrier protein synthase (ACPS1), EC 2.7.8.7
   apoprotein + Coenzyme A => acyl carrier protein + proton + adenosine 3,5-bismonophosphate(4-)  (cytosol)

2. 2 dehydropantoate 2 reductase (DPRr), EC 1.1.1.169
   2-Dehydropantoate + proton + Nicotinamide adenine dinucleotide phosphate - reduced <=> Nicotinamide adenine dinucleotide phosphate + (R)-Pantoate  (cytosol)
   Genes: ERR2221186.contigs.RAST.CDS.1753 or (ERR2221186.contigs.RAST.CDS.1289 or ERR2221186.contigs.RAST.CDS.355)

3. pantothenate synthase (PANTS), EC 6.3.2.1
   beta-alanine + ATP + (R)-Pantoate => AMP + proton + (R)-Pantothenate + Diphosphate  (cytosol)
   Genes: ERR2221186.contigs.RAST.CDS.69

4. Pantothenate Kinase (PNTK), EC 2.7.1.33
   ATP + (R)-Pantothenate => D-4-Phosphopantothenate + ADP + proton  (cytosol)
   Genes: ERR2221186.contigs.RAST.CDS.2829

5. Phosphopantothenate-Cysteine Ligase (PPNCL3), EC 6.3.2.-, 6.3.2.5
   D-4-Phosphopantothenate + ATP + L-cysteine => N-((R)-4-Phosphopantothenoyl)-L-cysteine + AMP + proton + Diphosphate  (cytosol)
   Genes: ERR2221186.contigs.RAST.CDS.1207

6. Phosphopantothenoylcysteine Decarboxylase (PPCDC), EC 4.1.1.36
   N-((R)-4-Phosphopantothenoyl)-L-cysteine + proton => Carbon dioxide + Pantetheine 4-phosphate  (cytosol)
   Genes: ERR2221186.contigs.RAST.CDS.1207 and ERR2221186.contigs.RAST.CDS.1207

7. Phosphopantetheine Adenylyltransferase (Ec 2.7.7.3) (PTPAT)
   ATP + proton + Pantetheine 4-phosphate => Dephospho-CoA + Diphosphate  (cytosol)
   Genes: ERR2221186.contigs.RAST.CDS.1807

8. Dephospho Coenzyme A Kinase (DPCOAK), EC 2.7.1.24
   ATP + Dephospho-CoA => ADP + Coenzyme A + proton  (cytosol)
   Genes: ERR2221186.contigs.RAST.CDS.2184

9. (R)-4-Phosphopantothenate:L-Cysteine Ligase Ec:6.3.2.5 (r0671)
   D-4-Phosphopantothenate + CTP + L-cysteine => N-((R)-4-Phosphopantothenoyl)-L-cysteine + CMP + proton + Diphosphate  (cytosol)
   Genes: ERR2221186.contigs.RAST.CDS.1207

Genes: ERR2221186.contigs.RAST.CDS.2184, ERR2221186.contigs.RAST.CDS.1753, ERR2221186.contigs.RAST.CDS.1289, ERR2221186.contigs.RAST.CDS.355, ERR2221186.contigs.RAST.CDS.69, ERR2221186.contigs.RAST.CDS.2829, ERR2221186.contigs.RAST.CDS.1207, ERR2221186.contigs.RAST.CDS.1807